Sulfitobacter mediterraneus SC7-37

Carbohydrate-active enzymes of this genome, by CAZy family (locus or protein name [GenBank protein]).
Taxonomy ID: 83219
Lineage: cellular organisms; Bacteria; Pseudomonadati; Pseudomonadota; Alphaproteobacteria; Rhodobacterales; Roseobacteraceae; Sulfitobacter
Glycoside Hydrolases (GH) in 25 proteins; GlycosylTransferases (GT) in 42 proteins; Carbohydrate Esterases (CE) in 4 proteins; Carbohydrate-Binding Modules (CBM) in 3 proteins

GH3
  JNX02_05845 (NagZ) [QRD40296.1]
GH23
  JNX02_19100 [QRD40704.1]
  JNX02_01760 [QRD38913.1]
  JNX02_18260 [QRD40443.1]
  JNX02_18235 [QRD40525.1]
  JNX02_19120 [QRD40697.1]
  JNX02_11985 [QRD37493.1]
  JNX02_00335 [QRD38656.1]
  JNX02_02860 [QRD40256.1]
  JNX02_03875 [QRD40266.1]
GH25
  JNX02_17165 [QRD38456.1]
GH36
  JNX02_16390 [QRD40412.1]
GH42
  JNX02_16360 [QRD40411.1]
GH51
  JNX02_08490 [QRD40139.1]
GH102
  JNX02_13370 [QRD37752.1]
GH103
  JNX02_14000 [QRD37872.1]
  JNX02_02145 [QRD38983.1]
  JNX02_15880 [QRD38220.1]
  JNX02_11170 [QRD37341.1]
GH108
  JNX02_06105 [QRD39688.1]
GH186
  JNX02_08990 [QRD40331.1]
GHnc
  JNX02_18605 [QRD40602.1]
  JNX02_14875 [QRD38038.1]
  JNX02_14150 [QRD37902.1]
GHnc+CE4+GT2
  JNX02_16295 [QRD38297.1]
GT1
  JNX02_16015 [QRD38244.1]
  JNX02_15995 [QRD38240.1]
GT2
  JNX02_07430 [QRD39941.1]
  JNX02_06995 [QRD39862.1]
  JNX02_07455 [QRD39946.1]
  JNX02_08995 (MdoH) [QRD36935.1]
  JNX02_13580 [QRD37791.1]
  JNX02_00570 [QRD38702.1]
  JNX02_07475 [QRD39950.1]
  JNX02_13015 [QRD37685.1]
GT2+GTnc
  JNX02_13560 [QRD37788.1]
GT4
  JNX02_19705 [QRD40787.1]
  JNX02_13000 [QRD37682.1]
  JNX02_07425 [QRD39940.1]
  JNX02_13590 [QRD37793.1]
  JNX02_16005 [QRD38242.1]
  JNX02_13575 [QRD37790.1]
  JNX02_16010 [QRD38243.1]
  JNX02_13585 [QRD37792.1]
  JNX02_06590 [QRD39783.1]
  JNX02_19745 [QRD40772.1]
  JNX02_19700 [QRD40786.1]
GT4+GT4+GT4
  JNX02_19685 [QRD40783.1]
GT14
  JNX02_12210 [QRD37538.1]
  JNX02_12990 [QRD37680.1]
GT19
  JNX02_03970 (LpxB) [QRD39318.1]
GT26
  JNX02_07470 [QRD39949.1]
GT28
  JNX02_06850 [QRD39833.1]
GT30
  JNX02_06585 [QRD39782.1]
  JNX02_14725 [QRD38009.1]
GT51
  JNX02_14400 (PbpC) [QRD37950.1]
  JNX02_12165 [QRD37529.1]
  JNX02_03545 [QRD39239.1]
  JNX02_12850 (MtgA) [QRD37655.1]
GT107+GT107
  JNX02_01020 [QRD38780.1]
GT119
  JNX02_15510 (RodA) [QRD38153.1]
  JNX02_06855 (FtsW) [QRD39834.1]
GTnc
  JNX02_06180 [QRD39703.1]
  JNX02_12995 [QRD37681.1]
  JNX02_06170 [QRD39701.1]
CE4
  JNX02_15100 (PuuE) [QRD38081.1]
CE9
  JNX02_17005 (NagA) [QRD38428.1]
CE11
  JNX02_06800 [QRD39823.1]
CBM50
  JNX02_01960 [QRD40243.1]
  JNX02_08365 (LysM) [QRD40115.1]
  JNX02_06275 [QRD39722.1]